Flavobacterium_frigidarium_S25_bc21_testmultiplegenomes (TheMEMOLab/SalmonMicrobialGenomeAtlas_SMGA): Pantothenate and CoA biosynthesis
Organism: Flavobacterium frigidarium
14 reactions and 9 genes.
The model file names no subsystems; reactions are grouped by the subsystem or pathway that their identifiers have in BiGG, VMH, KEGG or MetaCyc, so a group may be only a fragment of its pathway.

1. Pantoate NADP plus 2 oxidoreductase (R_rxn01790), EC 1.1.1.169
   NADP+ + pant_R ⇌ H+ + NADPH + 2-Dehydropantoate  (cytosol)
   Genes: Flavobacterium_frigidarium_S25_bc21__testmultiplegenomes.RAST.CDS.3248

2. 5 10 Methylenetetrahydrofolate 3 methyl 2 oxobutanoate hydroxymethyltransferase (R_rxn00912), EC 2.1.2.11
   H2O + 5,10-Methylenetetrahydrofolate + 3-Methyl-2-oxobutanoate ⇌ 5,6,7,8-Tetrahydrofolate + 2-Dehydropantoate  (cytosol)
   Genes: Flavobacterium_frigidarium_S25_bc21__testmultiplegenomes.RAST.CDS.539

3. ATP pantothenate 4 phosphotransferase (R_rxn02128), EC 2.7.1.33, 2.7.1.34
   ATP + Pantetheine → H+ + ADP + Pantetheine 4'-phosphate  (cytosol)
   Genes: Flavobacterium_frigidarium_S25_bc21__testmultiplegenomes.RAST.CDS.1292

4. ATP pantetheine 4 phosphate adenylyltransferase (R_rxn02175), EC 2.7.7.3
   ATP + Pantetheine 4'-phosphate → Diphosphate + Dephospho-CoA  (cytosol)
   Genes: Flavobacterium_frigidarium_S25_bc21__testmultiplegenomes.RAST.CDS.375

5. ATP dephospho CoA 3 phosphotransferase (R_rxn00100), EC 2.7.1.24
   ATP + Dephospho-CoA → H+ + ADP + CoA  (cytosol)
   Genes: Flavobacterium_frigidarium_S25_bc21__testmultiplegenomes.RAST.CDS.2884

6. 2 3 Dihydroxy 3 methylbutanoate NADP plus oxidoreductase isomerizing (R_rxn02186), EC 1.1.1.86
   H+ + NADPH + alac_S ⇌ NADP+ + (R)-2,3-Dihydroxy-3-methylbutanoate  (cytosol)
   Genes: Flavobacterium_frigidarium_S25_bc21__testmultiplegenomes.RAST.CDS.3255

7. 2 3 Dihydroxy 3 methylbutanoate hydro lyase (R_rxn00898), EC 4.2.1.9
   (R)-2,3-Dihydroxy-3-methylbutanoate → H2O + 3-Methyl-2-oxobutanoate  (cytosol)
   Genes: Flavobacterium_frigidarium_S25_bc21__testmultiplegenomes.RAST.CDS.3252

8. ATP pantothenate 4 phosphotransferase (R_rxn03047), EC 2.7.1.33
   ATP + N-[(R)-pantothenoyl]-L-cysteinate → H+ + ADP + N-((R)-4-Phosphopantothenoyl)-L-cysteine  (cytosol)
   Genes: Flavobacterium_frigidarium_S25_bc21__testmultiplegenomes.RAST.CDS.1292

9. N R 4 Phosphopantothenoyl L cysteine carboxy lyase (R_rxn02341), EC 4.1.1.36
   H+ + N-((R)-4-Phosphopantothenoyl)-L-cysteine → CO2 + Pantetheine 4'-phosphate  (cytosol)
   Genes: Flavobacterium_frigidarium_S25_bc21__testmultiplegenomes.RAST.CDS.2875

10. ATP pantothenate 4 phosphotransferase (R_rxn12510), EC 2.7.1.33
   ATP + pnto_R → H+ + ADP + D-4'-Phosphopantothenate  (cytosol)
   Genes: Flavobacterium_frigidarium_S25_bc21__testmultiplegenomes.RAST.CDS.1292

11. 4 Phosphopantothenate L cysteine ligase (R_rxn09177), EC 6.3.2.5
   CTP + L-Cysteine + D-4'-Phosphopantothenate → 2 H+ + Diphosphate + CMP + N-((R)-4-Phosphopantothenoyl)-L-cysteine  (cytosol)
   Genes: Flavobacterium_frigidarium_S25_bc21__testmultiplegenomes.RAST.CDS.2875

12. 4 Phosphopantothenate L cysteine ligase (R_rxn12512), EC 6.3.2.5, 6.3.2.51
   ATP + L-Cysteine + D-4'-Phosphopantothenate → 2 H+ + Diphosphate + AMP + N-((R)-4-Phosphopantothenoyl)-L-cysteine  (cytosol)
   Genes: Flavobacterium_frigidarium_S25_bc21__testmultiplegenomes.RAST.CDS.2875

13. Acyl carrier protein 4 pantetheine phosphohydrolase (R_rxn06022), EC 3.1.4.14
   H2O + ACP → 2 H+ + Pantetheine 4'-phosphate + Apoprotein  (cytosol)
   Genes: Flavobacterium_frigidarium_S25_bc21__testmultiplegenomes.RAST.CDS.96

14. CoA apo acyl carrier protein pantetheinephosphotransferase (R_rxn06023), EC 2.7.8.-, 2.7.8.7
   CoA + Apoprotein → Adenosine 3',5'-bisphosphate + ACP  (cytosol)
   Genes: unknown gene

Genes: Flavobacterium_frigidarium_S25_bc21__testmultiplegenomes.RAST.CDS.2884, Flavobacterium_frigidarium_S25_bc21__testmultiplegenomes.RAST.CDS.3252, Flavobacterium_frigidarium_S25_bc21__testmultiplegenomes.RAST.CDS.539, Flavobacterium_frigidarium_S25_bc21__testmultiplegenomes.RAST.CDS.3248, Flavobacterium_frigidarium_S25_bc21__testmultiplegenomes.RAST.CDS.1292, Flavobacterium_frigidarium_S25_bc21__testmultiplegenomes.RAST.CDS.375, Flavobacterium_frigidarium_S25_bc21__testmultiplegenomes.RAST.CDS.3255, Flavobacterium_frigidarium_S25_bc21__testmultiplegenomes.RAST.CDS.2875, Flavobacterium_frigidarium_S25_bc21__testmultiplegenomes.RAST.CDS.96